Organism: Zostera marina
Source: PlantRegMap
Method: promoter scan with the factor's binding motif, no further support

Genes with the motif in their promoter (689):
Zosma100g00220, Zosma101g00460, Zosma101g00670, Zosma102g00060, Zosma103g00350, Zosma103g00890, Zosma104g00010, Zosma104g00140, Zosma104g00430, Zosma104g00440, Zosma105g00160, Zosma105g00680, Zosma105g00700, Zosma107g00820, Zosma107g00830, Zosma108g00350, Zosma109g00350, Zosma109g00480, Zosma10g00030, Zosma10g00050, Zosma10g00130, Zosma10g00300, Zosma10g00550, Zosma10g00620, Zosma10g01470,
Zosma110g00040, Zosma110g00370, Zosma111g00260, Zosma111g00320, Zosma111g00340, Zosma113g00070, Zosma114g00020, Zosma114g00870, Zosma115g00200, Zosma116g00010, Zosma116g00210, Zosma116g00220, Zosma116g00330, Zosma117g00270, Zosma117g00880, Zosma118g00140, Zosma118g00340, Zosma118g00390, Zosma118g00490, Zosma118g00560, Zosma11g00270, Zosma11g00330, Zosma11g00830, Zosma11g01110, Zosma120g00270,
Zosma120g00570, Zosma121g00280, Zosma121g00640, Zosma122g00100, Zosma123g00080, Zosma123g00310, Zosma123g00330, Zosma123g00530, Zosma124g00160, Zosma125g00530, Zosma125g00730, Zosma127g00160, Zosma127g00350, Zosma128g00080, Zosma128g00170, Zosma12g00280, Zosma132g00510, Zosma132g00530, Zosma133g00100, Zosma135g00090, Zosma135g00310, Zosma136g00310, Zosma137g00190, Zosma138g00220, Zosma139g00190,
Zosma139g00200, Zosma13g00310, Zosma13g00610, Zosma13g00690, Zosma13g01040, Zosma141g00230, Zosma141g00240, Zosma141g00290, Zosma142g00230, Zosma144g00250, Zosma144g00350, Zosma144g00370, Zosma145g00290, Zosma145g00320, Zosma146g00800, Zosma146g00810, Zosma147g00030, Zosma147g00260, Zosma149g00060, Zosma149g00240, Zosma14g00880, Zosma14g00980, Zosma14g01730, Zosma14g01830, Zosma14g01840,
Zosma150g00370, Zosma151g00120, Zosma154g00080, Zosma154g00220, Zosma155g00030, Zosma155g00360, Zosma156g00110, Zosma156g00370, Zosma158g00180, Zosma159g00370, Zosma159g00410, Zosma15g00180, Zosma15g00520, Zosma15g00610, Zosma15g00850, Zosma15g01130, Zosma15g01160, Zosma161g00370, Zosma161g00480, Zosma161g00570, Zosma161g00870, Zosma162g00380, Zosma164g00310, Zosma165g00370, Zosma166g00170,
Zosma168g00060, Zosma169g00200, Zosma16g00230, Zosma16g00480, Zosma16g00690, Zosma16g01570, Zosma170g00420, Zosma170g00510, Zosma171g00480, Zosma172g00190, Zosma174g00330, Zosma174g00410, Zosma174g00420, Zosma174g00450, Zosma175g00090, Zosma176g00190, Zosma176g00290, Zosma178g00510, Zosma179g00150, Zosma179g00160, Zosma179g00210, Zosma17g00150, Zosma17g00160, Zosma17g00170, Zosma17g00320,
Zosma17g00370, Zosma17g00400, Zosma17g00680, Zosma17g00960, Zosma17g01140, Zosma180g00010, Zosma180g00170, Zosma182g00220, Zosma182g00270, Zosma183g00120, Zosma185g00040, Zosma187g00080, Zosma189g00070, Zosma18g00400, Zosma18g00620, Zosma18g00630, Zosma18g00910, Zosma18g00940, Zosma18g00990, Zosma191g00100, Zosma191g00110, Zosma193g00520, Zosma195g00300, Zosma196g00030, Zosma196g00220,
Zosma197g00190, Zosma198g00010, Zosma198g00250, Zosma19g00380, Zosma19g00760, Zosma1g00850, Zosma1g01410, Zosma1g01480, Zosma1g01490, Zosma1g01660, Zosma1g01730, Zosma1g01780, Zosma1g02550, Zosma1g03870, Zosma1g03930, Zosma202g00240, Zosma203g00080, Zosma203g00120, Zosma203g00230, Zosma205g00380, Zosma206g00060, Zosma207g00300, Zosma208g00380, Zosma208g00410, Zosma208g00500,
Zosma209g00120, Zosma209g00190, Zosma20g00060, Zosma20g00130, Zosma20g00390, Zosma20g00720, Zosma20g00890, Zosma20g01170, Zosma20g01180, Zosma20g01350, Zosma20g01400, Zosma211g00080, Zosma215g00060, Zosma215g00410, Zosma216g00050, Zosma216g00060, Zosma216g00130, Zosma216g00210, Zosma216g00220, Zosma216g00310, Zosma216g00340, Zosma217g00260, Zosma21g00020, Zosma21g00090, Zosma21g00140,
Zosma21g00770, Zosma21g00850, Zosma21g00990, Zosma21g01110, Zosma222g00200, Zosma223g00450, Zosma224g00080, Zosma224g00140, Zosma225g00110, Zosma226g00120, Zosma229g00120, Zosma22g00270, Zosma22g00600, Zosma22g00920, Zosma22g01360, Zosma22g01400, Zosma22g01440, Zosma235g00100, Zosma239g00270, Zosma239g00280, Zosma23g00770, Zosma23g00860, Zosma23g01310, Zosma23g01370, Zosma240g00250,
Zosma241g00220, Zosma241g00310, Zosma243g00010, Zosma243g00080, Zosma243g00090, Zosma24g00040, Zosma24g00680, Zosma24g00940, Zosma24g00950, Zosma24g00970, Zosma24g01260, Zosma24g01590, Zosma250g00060, Zosma251g00070, Zosma251g00380, Zosma252g00200, Zosma252g00210, Zosma253g00110, Zosma254g00020, Zosma255g00020, Zosma255g00160, Zosma256g00020, Zosma256g00130, Zosma256g00170, Zosma257g00090,
Zosma25g00660, Zosma25g00670, Zosma25g00840, Zosma25g01060, Zosma25g01390, Zosma25g01450, Zosma25g01460, Zosma25g01580, Zosma263g00020, Zosma264g00010, Zosma264g00120, Zosma264g00270, Zosma265g00250, Zosma268g00140, Zosma269g00050, Zosma26g00060, Zosma26g00070, Zosma26g00440, Zosma26g00550, Zosma26g00560, Zosma26g01280, Zosma278g00030, Zosma279g00070, Zosma279g00130, Zosma27g00170,
Zosma27g00390, Zosma27g00520, Zosma27g00700, Zosma27g00770, Zosma27g00890, Zosma27g01050, Zosma27g01090, Zosma27g01340, Zosma289g00410, Zosma28g00690, Zosma28g00860, Zosma291g00120, Zosma291g00190, Zosma292g00140, Zosma29g00170, Zosma29g00280, Zosma29g00760, Zosma29g00970, Zosma29g00980, Zosma29g01010, Zosma29g01640, Zosma2g01450, Zosma2g01590, Zosma2g01900, Zosma2g02370,
Zosma2g02410, Zosma2g02580, Zosma2g02670, Zosma2g02710, Zosma2g02820, Zosma2g03460, Zosma301g00010, Zosma307g00070, Zosma307g00120, Zosma30g00200, Zosma30g00550, Zosma30g00800, Zosma30g01200, Zosma310g00020, Zosma310g00070, Zosma313g00010, Zosma313g00020, Zosma313g00250, Zosma317g00110, Zosma317g00120, Zosma317g00310, Zosma31g00850, Zosma31g01030, Zosma31g01230, Zosma31g01320,
Zosma31g01410, Zosma320g00040, Zosma320g00050, Zosma323g00180, Zosma32g00540, Zosma32g00550, Zosma32g00740, Zosma32g00750, Zosma32g00820, Zosma32g00920, Zosma32g00930, Zosma330g00100, Zosma331g00040, Zosma331g00100, Zosma332g00030, Zosma332g00040, Zosma336g00020, Zosma33g00680, Zosma33g01040, Zosma341g00020, Zosma342g00010, Zosma345g00030, Zosma345g00040, Zosma345g00050, Zosma346g00010,
Zosma34g00930, Zosma351g00150, Zosma35g00040, Zosma35g00330, Zosma35g00460, Zosma35g00510, Zosma35g00520, Zosma35g00570, Zosma35g00740, Zosma35g00780, Zosma360g00010, Zosma360g00020, Zosma360g00030, Zosma366g00140, Zosma366g00170, Zosma367g00100, Zosma36g00060, Zosma36g00100, Zosma36g00550, Zosma36g00560, Zosma373g00060, Zosma373g00090, Zosma378g00030, Zosma378g00060, Zosma378g00080,
Zosma379g00150, Zosma37g00300, Zosma37g00330, Zosma37g00340, Zosma37g00430, Zosma37g00460, Zosma37g00690, Zosma37g01030, Zosma381g00020, Zosma381g00170, Zosma386g00010, Zosma386g00040, Zosma386g00080, Zosma389g00100, Zosma38g00120, Zosma38g00190, Zosma38g00200, Zosma38g00250, Zosma38g00260, Zosma38g00740, Zosma391g00050, Zosma393g00120, Zosma39g00660, Zosma3g00130, Zosma3g00440,
Zosma3g00870, Zosma3g01730, Zosma3g02140, Zosma401g00210, Zosma409g00150, Zosma41g00530, Zosma41g00770, Zosma41g01220, Zosma41g01380, Zosma425g00110, Zosma425g00200, Zosma42g00210, Zosma42g00480, Zosma42g01070, Zosma43g00250, Zosma43g00320, Zosma440g00130, Zosma445g00020, Zosma445g00030, Zosma445g00050, Zosma446g00100, Zosma44g00070, Zosma44g00650, Zosma44g00840, Zosma44g00850,
Zosma44g00860, Zosma44g01630, Zosma44g01640, Zosma450g00070, Zosma450g00100, Zosma45g00150, Zosma45g00190, Zosma45g00740, Zosma462g00020, Zosma474g00070, Zosma474g00120, Zosma47g00040, Zosma486g00120, Zosma48g00030, Zosma48g00220, Zosma48g00360, Zosma48g00660, Zosma48g00740, Zosma48g00790, Zosma495g00080, Zosma4g00680, Zosma4g01080, Zosma4g01500, Zosma4g01760, Zosma4g01820,
Zosma4g01830, Zosma508g00020, Zosma50g00090, Zosma50g00130, Zosma50g00140, Zosma50g00470, Zosma50g00530, Zosma50g00960, Zosma510g00010, Zosma51g00030, Zosma51g00500, Zosma52g00230, Zosma52g00240, Zosma52g00350, Zosma52g00680, Zosma53g00110, Zosma53g00410, Zosma53g00490, Zosma53g00580, Zosma54g00550, Zosma54g00770, Zosma558g00080, Zosma55g00080, Zosma55g00530, Zosma564g00010,
Zosma564g00030, Zosma567g00020, Zosma56g00300, Zosma56g00450, Zosma56g01050, Zosma56g01090, Zosma56g01120, Zosma56g01130, Zosma56g01140, Zosma56g01480, Zosma56g01490, Zosma56g01500, Zosma57g00230, Zosma57g00330, Zosma57g00440, Zosma57g00490, Zosma58g00030, Zosma58g00400, Zosma58g00700, Zosma58g00790, Zosma59g00060, Zosma59g00080, Zosma59g00320, Zosma59g00530, Zosma59g00540,
Zosma59g00670, Zosma59g00740, Zosma59g00750, Zosma5g00170, Zosma5g00210, Zosma5g00220, Zosma5g00380, Zosma5g01030, Zosma5g01050, Zosma5g01540, Zosma5g01550, Zosma5g01640, Zosma5g01700, Zosma5g02000, Zosma5g02050, Zosma5g02100, Zosma5g02140, Zosma5g02490, Zosma5g02570, Zosma5g02940, Zosma60g00300, Zosma60g00490, Zosma61g00120, Zosma61g00230, Zosma628g00030,
Zosma63g00220, Zosma63g00410, Zosma64g00120, Zosma64g00250, Zosma64g00420, Zosma64g00430, Zosma65g00260, Zosma66g00730, Zosma678g00030, Zosma67g00170, Zosma67g00190, Zosma68g00740, Zosma68g00750, Zosma69g00040, Zosma69g00050, Zosma69g00120, Zosma69g00590, Zosma69g00660, Zosma6g00040, Zosma6g00200, Zosma6g01260, Zosma6g01270, Zosma6g01840, Zosma6g01940, Zosma70g00110,
Zosma70g00140, Zosma70g00180, Zosma70g00470, Zosma70g00620, Zosma70g00720, Zosma71g00460, Zosma72g00050, Zosma72g00580, Zosma73g00030, Zosma74g00160, Zosma74g00660, Zosma75g00080, Zosma75g00090, Zosma75g00430, Zosma75g00650, Zosma75g00660, Zosma75g00720, Zosma75g00740, Zosma75g00780, Zosma75g00820, Zosma76g00050, Zosma76g00060, Zosma76g00070, Zosma76g00220, Zosma76g00290,
Zosma76g00330, Zosma76g00340, Zosma76g00410, Zosma76g00460, Zosma76g01080, Zosma77g00300, Zosma77g00350, Zosma77g00370, Zosma77g00380, Zosma77g00400, Zosma77g00470, Zosma784g00020, Zosma78g00950, Zosma79g00070, Zosma79g00110, Zosma79g00120, Zosma7g00060, Zosma7g00240, Zosma7g00360, Zosma7g00910, Zosma7g01220, Zosma7g01230, Zosma7g01620, Zosma80g00060, Zosma80g00070,
Zosma80g00250, Zosma80g00420, Zosma81g00360, Zosma81g00540, Zosma81g00570, Zosma81g00580, Zosma81g00660, Zosma81g00880, Zosma81g00890, Zosma81g01000, Zosma82g00410, Zosma82g00910, Zosma82g00970, Zosma84g00140, Zosma84g00150, Zosma84g00500, Zosma85g00190, Zosma85g00320, Zosma85g00710, Zosma86g00120, Zosma86g00270, Zosma87g00080, Zosma87g00320, Zosma87g00850, Zosma88g00150,
Zosma88g00450, Zosma88g00560, Zosma89g00310, Zosma89g00680, Zosma89g00740, Zosma89g00780, Zosma89g00870, Zosma89g01220, Zosma89g01300, Zosma8g00010, Zosma8g00050, Zosma8g00410, Zosma8g00470, Zosma8g00680, Zosma8g00940, Zosma8g01330, Zosma8g01860, Zosma91g00180, Zosma91g00530, Zosma91g00690, Zosma91g00850, Zosma92g00110, Zosma92g00250, Zosma93g00850, Zosma93g00950,
Zosma95g00710, Zosma96g00250, Zosma97g00300, Zosma97g00620, Zosma983g00010, Zosma98g00210, Zosma99g00760, Zosma99g00800, Zosma9g00180, Zosma9g00450, Zosma9g00540, Zosma9g00880, Zosma9g00900, Zosma9g01640

Regulon: Zosma415g00190 targets
